MapMan bin: Amino acid metabolism > biosynthesis > glutamate family > glutamate-derived amino acids > ornithine
Species: Spirodela polyrhiza
Database: MapMan bin assignment (PLAZA 5.0)
Identifier: 4.1.1.1.1
Parent bin: Amino acid metabolism > biosynthesis > glutamate family > glutamate-derived amino acids
Child terms with annotated genes: Amino acid metabolism > biosynthesis > glutamate family > glutamate-derived amino acids > ornithine > N-acetylglutamate synthase (1); Amino acid metabolism > biosynthesis > glutamate family > glutamate-derived amino acids > ornithine > N-acetylglutamate kinase (1); Amino acid metabolism > biosynthesis > glutamate family > glutamate-derived amino acids > ornithine > N-acetylglutamate-5-phosphate reductase (1); Amino acid metabolism > biosynthesis > glutamate family > glutamate-derived amino acids > ornithine > N2-acetylornithine aminotransferase (1); Amino acid metabolism > biosynthesis > glutamate family > glutamate-derived amino acids > ornithine > N2-acetylornithine:glutamate acetyltransferase (1); Amino acid metabolism > biosynthesis > glutamate family > glutamate-derived amino acids > ornithine > N2-acetylornithine deacetylase (1)

Amino acid metabolism > biosynthesis > glutamate family > glutamate-derived amino acids > ornithine > N-acetylglutamate synthase (1):
Spipo3G0104000

Amino acid metabolism > biosynthesis > glutamate family > glutamate-derived amino acids > ornithine > N-acetylglutamate kinase (1):
- Spipo17G0023100

Amino acid metabolism > biosynthesis > glutamate family > glutamate-derived amino acids > ornithine > N-acetylglutamate-5-phosphate reductase (1):
Spipo2G0119600

Amino acid metabolism > biosynthesis > glutamate family > glutamate-derived amino acids > ornithine > N2-acetylornithine aminotransferase (1):
- Spipo1G0100800

Amino acid metabolism > biosynthesis > glutamate family > glutamate-derived amino acids > ornithine > N2-acetylornithine:glutamate acetyltransferase (1):
Spipo22G0036200

Amino acid metabolism > biosynthesis > glutamate family > glutamate-derived amino acids > ornithine > N2-acetylornithine deacetylase (1):
- Spipo5G0061300
